DUMP biosynthesis in Hafnia alvei FB1

Class: Pyrimidine metabolism. Proteins placed by automatic annotation (unreviewed entries).

Sub-pathway: dUMP from dCTP (dUTP route)
Step 1 of 2: dCTP deaminase (EC 3.5.4.13). Genes: dcd (AT03_13985, A0A097R3S7)
  dCTP + H2O + H(+) = dUTP + NH4(+) [RHEA:22680]
Step 2 of 2: dUTP diphosphatase (EC 3.6.1.23). Genes: dut (AT03_01180, A0A097QXJ1)
  dUTP + H2O = dUMP + diphosphate + H(+) [RHEA:10248]
